Valine, leucine and isoleucine biosynthesis - Calliphora vicina (urban bluebottle blowfly)
KEGG pathway cvj00290
Organism: Calliphora vicina (urban bluebottle blowfly) (Eukaryotes > Animals > Insects > Diptera)
Projected from a reference pathway through KEGG orthologs, so not all of it need apply to this organism.
Only part of this genome's gene assignments is listed here.
Class: Metabolism > Amino acid metabolism

## Reactions
- 3-Methyl-2-oxobutanoic acid => L-Valine. L-Valine + 2-Oxoglutarate <=> 3-Methyl-2-oxobutanoic acid + L-Glutamate (R01214, EC 2.6.1.42). Catalysed by branched-chain amino acid aminotransferase: Bcat (135957303).
- (S)-3-Methyl-2-oxopentanoic acid => L-Isoleucine. L-Isoleucine + 2-Oxoglutarate <=> (S)-3-Methyl-2-oxopentanoic acid + L-Glutamate (R02199, EC 2.6.1.42). Catalysed by branched-chain amino acid aminotransferase: Bcat.
- L-Threonine => 2-Oxobutanoate. L-Threonine <=> 2-Oxobutanoate + Ammonia (R00996, EC 4.3.1.19). Catalysed by threonine dehydratase: Srr (135963349).
- L-Leucine <=> 4-Methyl-2-oxopentanoate. L-Leucine + 2-Oxoglutarate <=> 4-Methyl-2-oxopentanoate + L-Glutamate (R01090, EC 2.6.1.42). Catalysed by branched-chain amino acid aminotransferase: Bcat.
